Malonyl-CoA biosynthesis in Saitozyma podzolica

Class: Lipid metabolism. Proteins placed by automatic annotation (unreviewed entries).

Sub-pathway: malonyl-CoA from acetyl-CoA
Step 1 of 1: biotin carboxylase (EC 6.3.4.14); acetyl-CoA carboxylase (EC 6.4.1.2). Genes: ACC1 (EHS25_000116, A0A427YV76)
  N(6)-biotinyl-L-lysyl-[protein] + hydrogencarbonate + ATP = N(6)-carboxybiotinyl-L-lysyl-[protein] + ADP + phosphate + H(+) [RHEA:13501]
  hydrogencarbonate + acetyl-CoA + ATP = malonyl-CoA + ADP + phosphate + H(+) [RHEA:11308]
